MapMan bin: Vesicle trafficking > endomembrane trafficking
Species: Arabidopsis thaliana
Database: MapMan bin assignment (Mercator4 X4, Ensembl Plants 39)
Identifier: 22.6
Parent bin: Vesicle trafficking
Child terms with annotated genes: Vesicle trafficking > endomembrane trafficking > PI3-kinase vesicle nucleation complex I/II (8); Vesicle trafficking > endomembrane trafficking > vacuolar sorting (15); Vesicle trafficking > endomembrane trafficking > BLOC-1 endosome-to-vacuole sorting complex (2); Vesicle trafficking > endomembrane trafficking > ESCRT (Endosomal Sorting Complex Required for Transport) complexes (22); Vesicle trafficking > endomembrane trafficking > protein recycling (23); Vesicle trafficking > endomembrane trafficking > trans-Golgi-network (TGN) trafficking (2); Vesicle trafficking > endomembrane trafficking > post-Golgi trafficking (5)

Vesicle trafficking > endomembrane trafficking > PI3-kinase vesicle nucleation complex I/II (8):
- AT5G43560 (TRAF-like superfamily protein)
- VPS34 (vacuolar protein sorting 34)
- AT2G32760 (UV radiation resistance-associated protein)
- AT1G77890 (DNA-directed RNA polymerase II protein)
- ATG6 (AUTOPHAGY 6)
- AT5G52330 (TRAF-like superfamily protein)
- VPS15 (protein kinase family protein / WD-40 repeat family protein)
- AT1G04300 (TRAF-like superfamily protein)

Vesicle trafficking > endomembrane trafficking > vacuolar sorting (15):
- AT1G22670 (Protease-associated (PA) RING/U-box zinc finger family protein)
- AT1G35625 (RING/U-box superfamily protein)
- AT1G35630 (Protease-associated (PA) RING/U-box zinc finger family protein)
- AT1G71980 (Protease-associated (PA) RING/U-box zinc finger family protein)
- AT4G09560 (Protease-associated (PA) RING/U-box zinc finger family protein)
- AT4G24550 (Clathrin adaptor complexes medium subunit family protein)
- AT5G11490 (adaptin family protein)
- RMR1 (receptor homology region transmembrane domain ring H2 motif protein 1)
- VSR1 (vacuolar sorting receptor homolog 1)
- VSR2 (VACUOLAR SORTING RECEPTOR 2)
- VSR3 (vacuolar sorting receptor 3)
- VSR4 (vacuolar sorting receptor 4)
- VSR5 (VACUOLAR SORTING RECEPTOR 5)
- VSR6 (VACUOLAR SORTING RECEPTOR 6)
- VSR7 (VACUOLAR SORTING RECEPTOR 7)

Vesicle trafficking > endomembrane trafficking > BLOC-1 endosome-to-vacuole sorting complex (2):
- BLOS1 (GCN5L1 family protein)
- BLOS2 (biogenesis of lysosome organelles complex 1 subunit-like protein)

Vesicle trafficking > endomembrane trafficking > ESCRT (Endosomal Sorting Complex Required for Transport) complexes (22):
AT4G34660, SNF7.1, VPS28-1, VPS2.2, VPS24.2, VPS20.1, ELC, AT2G36680, VPS20.2, VPS22, ELC-Like, AT5G04920, AT4G24370, VPS46.2, VPS60.2, EXT-like, SNF7.2, VPS60.1, VPS28-2, VPS37-1, VPS2.1, VPS25

Vesicle trafficking > endomembrane trafficking > protein recycling (23):
AMSH1, AMSH2, AMSH3, AT1G06210, AT1G21380, AT1G48550, AT1G76970, AT2G20790, AT2G38410, AT3G08790, AT3G15160, AT3G19870, AT4G32760, AT5G01760, AT5G16880, AT5G63640, MAG1, SNX1, SNX2b, VPS26A, VPS26B, VPS35B, VPS35C

Vesicle trafficking > endomembrane trafficking > trans-Golgi-network (TGN) trafficking (2):
AT1G09330, AT4G30260

Vesicle trafficking > endomembrane trafficking > post-Golgi trafficking (5):
AT3G48860, AT4G08630, AT4G25070, AT5G23700, SCD1
